UDP-N-acetyl-alpha-D-glucosamine biosynthesis in Engelhardtia mirabilis

Class: Nucleotide-sugar biosynthesis. Proteins placed by automatic annotation (unreviewed entries).

Sub-pathway: UDP-N-acetyl-alpha-D-glucosamine from N-acetyl-alpha-D-glucosamine 1-phosphate
Step 1 of 1: UDP-N-acetylglucosamine diphosphorylase (EC 2.7.7.23); glucosamine-1-phosphate N-acetyltransferase (EC 2.3.1.157). Genes: glmU (Pla133_40110, A0A518BPK9)
  N-acetyl-alpha-D-glucosamine 1-phosphate + UTP + H(+) = UDP-N-acetyl-alpha-D-glucosamine + diphosphate [RHEA:13509]
  alpha-D-glucosamine 1-phosphate + acetyl-CoA = N-acetyl-alpha-D-glucosamine 1-phosphate + CoA + H(+) [RHEA:13725]
